Erythritol degradation in Methylobacterium terrae

Class: Carbohydrate metabolism. Proteins placed by automatic annotation (unreviewed entries).

Member: L-erythrulose-1-phosphate isomerase (EC 5.3.1.33). Genes: tpiA (DK419_12930, A0A2U8WLH8)
  L-erythrulose 1-phosphate = D-erythrulose 4-phosphate [RHEA:49588]
